3',5'-cyclic AMP degradation in Mizuhopecten yessoensis

Class: Purine metabolism. Proteins placed by automatic annotation (unreviewed entries).

Other members. Genes: KP79_PYT15382 (A0A210QLJ1)
